4-aminobutanoate degradation in Westerdykella ornata

Class: Amino-acid degradation. Proteins placed by automatic annotation (unreviewed entries).

Member: succinate-semialdehyde dehydrogenase (NAD(+)) (EC 1.2.1.24); succinate-semialdehyde dehydrogenase [NAD(P)(+)] (EC 1.2.1.16); succinate-semialdehyde dehydrogenase (NADP(+)) (EC 1.2.1.79). Genes: EI97DRAFT_430592 (A0A6A6JWU7)
  succinate semialdehyde + NAD(+) + H2O = succinate + NADH + 2 H(+) [RHEA:13217]
  succinate semialdehyde + NADP(+) + H2O = succinate + NADPH + 2 H(+) [RHEA:13213]
